DTTP biosynthesis in Afipia felis

Class: Pyrimidine metabolism. Proteins placed by automatic annotation (unreviewed entries).

Member: thymidylate synthase (EC 2.1.1.45). Genes: thyA (BN961_00683, A0A090MIB1)
  dUMP + (6R)-5,10-methylene-5,6,7,8-tetrahydrofolate = 7,8-dihydrofolate + dTMP [RHEA:12104]
